Organism: Desulfosporosinus lacus DSM 15449. Proteins placed by automatic annotation (unreviewed entries).

Sub-pathway: acetyl-CoA from acetate
Step 1 of 2: acetate kinase (EC 2.7.2.1). Genes: ackA (SAMN02746098_00914, A0A1M5UDI0)
  acetate + ATP = acetyl phosphate + ADP [RHEA:11352]

Pathway: acetyl-CoA biosynthesis (metabolic intermediate biosynthesis) in Desulfosporosinus lacus DSM 15449.
